Protein modification > phosphorylation > TKL protein kinase superfamily > protein kinase (LysM)
Setaria italica, MapMan bin assignment (PLAZA 5.0)

Identifier: 18.4.1.21
Parent bin: Protein modification > phosphorylation > TKL protein kinase superfamily

Genes assigned to this bin (10):
Seita.1G053800, Seita.1G273200, Seita.1G368900, Seita.2G269700, Seita.4G077700, Seita.5G192600, Seita.5G312500, Seita.6G227400, Seita.8G152800, Seita.9G483300
